Receptor: Pag.B10G001162.1.v3.1
Organism: Populus alba x Populus glandulosa

Ligands in cell-cell communication lists:
- Pag.B12G001249.1.v3.1: listed by PlantPhoneDB; from orthologs